Methylglyoxal degradation in Dyella dinghuensis

Class: Secondary metabolite metabolism. Proteins placed by automatic annotation (unreviewed entries).

Sub-pathway: (R)-lactate from methylglyoxal
Step 2 of 2: hydroxyacylglutathione hydrolase (EC 3.1.2.6). Genes: gloB (EKH79_05400, A0A432LVQ6)
  an S-(2-hydroxyacyl)glutathione + H2O = a 2-hydroxy carboxylate + glutathione + H(+) [RHEA:21864]
